# Coenzyme metabolism > chlorophyll metabolism > chlorophyll biosynthesis > magnesium-chelatase complex > component CHLH

Organism: Beta vulgaris
Source: MapMan bin assignment (PLAZA 5.0)

Genes assigned to this bin (1):
- EL10Ac3g07089

Identifier: 7.13.1.1.2
Parent bin: Coenzyme metabolism > chlorophyll metabolism > chlorophyll biosynthesis > magnesium-chelatase complex
